GABRB1: predicted functional interactions
Reactome functional interaction network. Organism: Homo sapiens.

GABRB1 has a predicted functional interaction (classifier score) with GABRR1 (0.88).